Predicted complex ACSL6-KLHL11-SOFU1
Organism: Homo sapiens
Complex Portal accession: CPX-21430

Components:
SOFU1 (Sperm-oocyte fusion protein 1, UniProt Q96L11)
KLHL11 (Kelch-like protein 11, UniProt Q9NVR0)
ACSL6 (Long-chain-fatty-acid--CoA ligase 6, UniProt Q9UKU0)

hu.MAP: huMAP3_10634.1
Evidence: machine learning method evidence used in automatic assertion (ECO:0008004)